Organism: Listeria monocytogenes 10403S. Proteins placed by automatic annotation (unreviewed entries).

Sub-pathway: (S)-3-hydroxy-3-methylglutaryl-CoA from (R)-mevalonate
Step 1 of 1: hydroxymethylglutaryl-CoA reductase (EC 1.1.1.88). Genes: LMRG_02250 (A0A0H3GF26)
  (R)-mevalonate + 2 NAD(+) + CoA = (3S)-3-hydroxy-3-methylglutaryl-CoA + 2 NADH + 2 H(+) [RHEA:14833]

Pathway: (R)-mevalonate degradation (metabolic intermediate metabolism) in Listeria monocytogenes 10403S.
